L-isoleucine biosynthesis in Streptomyces noursei

Class: Amino-acid biosynthesis. Proteins placed by automatic annotation (unreviewed entries).

Sub-pathway: 2-oxobutanoate from pyruvate
Step 1 of 3: (R)-citramalate synthase (EC 2.3.3.21). Genes: AOB60_33125 (A0A2N8PCQ0)
  pyruvate + acetyl-CoA + H2O = (3R)-citramalate + CoA + H(+) [RHEA:19045]

Sub-pathway: L-isoleucine from 2-oxobutanoate
Step 1 of 4: acetolactate synthase (EC 2.2.1.6). Genes: AOB60_33215 (A0A2N8PCS5), AOB60_33220 (A0A2N8PCS6)
  2 pyruvate + H(+) = (2S)-2-acetolactate + CO2 [RHEA:25249]
Step 2 of 4: ketol-acid reductoisomerase (NADP(+)) (EC 1.1.1.86); ketol-acid reductoisomerase [NAD(P)(+)] (EC 1.1.1.383). Genes: ilvC (AOB60_33210, A0A2N8PCR6)
  (2R)-2,3-dihydroxy-3-methylbutanoate + NADP(+) = (2S)-2-acetolactate + NADPH + H(+) [RHEA:22068]
  (2R,3R)-2,3-dihydroxy-3-methylpentanoate + NADP(+) = (S)-2-ethyl-2-hydroxy-3-oxobutanoate + NADPH + H(+) [RHEA:13493]
Step 3 of 4: dihydroxy-acid dehydratase (EC 4.2.1.9). Genes: ilvD (AOB60_38810, A0A2N8P725)
  (2R,3R)-2,3-dihydroxy-3-methylpentanoate = (S)-3-methyl-2-oxopentanoate + H2O [RHEA:27694]
  (2R)-2,3-dihydroxy-3-methylbutanoate = 3-methyl-2-oxobutanoate + H2O [RHEA:24809]
Step 4 of 4: branched-chain-amino-acid transaminase (EC 2.6.1.42). Genes: AOB60_31765 (A0A2N8PC20), AOB60_33160 (A0A2N8PCR8)
  L-isoleucine + 2-oxoglutarate = (S)-3-methyl-2-oxopentanoate + L-glutamate [RHEA:24801]
  L-leucine + 2-oxoglutarate = 4-methyl-2-oxopentanoate + L-glutamate [RHEA:18321]
  L-valine + 2-oxoglutarate = 3-methyl-2-oxobutanoate + L-glutamate [RHEA:24813]
